MUC-GLYCAN DEG in Minicystis rosea
Subsystem of Minicystis-rosea (paromita98/RECONSTRUCTION-OF-GENOME-SCALE-METABOLIC-MODEL), a genome-scale metabolic model of Minicystis rosea. It holds 16 reactions and 1 gene.

1. glycosyl hydrolase family 35 protein, EC 3.2.1.23
   H2O + Lactose-6-phosphate → Phosphate + LACT  (cytosol)
   Genes: NZ_CP016211_1_3885881_3887230

2. Lactose galactohydrolase, EC 3.2.1.23
   H2O + LACT → D-Glucose + Galactose  (cytosol)
   Genes: NZ_CP016211_1_3885881_3887230

3. Lactose galactohydrolase, EC 3.2.1.23
   H2O + LACT → Galactose + ALPHA-D-GLUCOSE  (cytosol)
   Genes: NZ_CP016211_1_3885881_3887230

4. Lactose galactohydrolase, EC 3.2.1.23
   H2O + LACT → beta D-Galactose + ALPHA-D-GLUCOSE  (cytosol)
   Genes: NZ_CP016211_1_3885881_3887230

5. Lactase, EC 3.2.1.23
   H2O + LACT → beta-D-Glucose + beta D-Galactose  (cytosol)
   Genes: NZ_CP016211_1_3885881_3887230

6. beta-D-Galactosyl-1,4-beta-D-glucosylceramide galactohydrolase, EC 3.2.1.23
   H2O + LacCer → beta D-Galactose + Glucocerebroside  (cytosol)
   Genes: NZ_CP016211_1_3885881_3887230

7. 3-Ketolactose galactohydrolase, EC 3.2.1.23
   H2O + 3-Ketolactose → beta-D-Glucose + 3-Keto-beta-D-galactose  (cytosol)
   Genes: NZ_CP016211_1_3885881_3887230

8. Gal-beta1->3GalNAc-beta1->4Gal-beta1->4Glc-beta1->1'Cer galactohydrolase, EC 3.2.1.23
   H2O + GA1 → Galactose + GA2  (cytosol)
   Genes: NZ_CP016211_1_3885881_3887230

9. glycosyl hydrolase family 35 protein, EC 3.2.1.23
   H2O + GM1 ⇌ Galactose + GM2  (cytosol)
   Genes: NZ_CP016211_1_3885881_3887230

10. beta-D-Galactosyl-1,4-beta-D-glucosylceramide galactohydrolase, EC 3.2.1.23
   H2O + LacCer → Galactose + Glucocerebroside  (cytosol)
   Genes: NZ_CP016211_1_3885881_3887230

11. D-Galactosyl-N-acetyl-D-galactosaminyl-(N-acetylneuraminyl)-D- galactosyl-D-glucosylceramide galactohydrolase, EC 3.2.1.23
   H2O + GM1 → Galactose + GM2  (cytosol)
   Genes: NZ_CP016211_1_3885881_3887230

12. R06099, EC 3.2.1.23
   H2O + LacCer → Glucocerebroside + alpha-D-Galactose  (cytosol)
   Genes: NZ_CP016211_1_3885881_3887230

13. D-Galactosyl-N-acetyl-D-galactosaminyl-(N-acetylneuraminyl)-D- galactosyl-D-glucosylceramide galactohydrolase, EC 3.2.1.23
   H2O + GM1 → beta D-Galactose + GM2  (cytosol)
   Genes: NZ_CP016211_1_3885881_3887230

14. D-Galactosyl-N-acetyl-D-galactosaminyl-(N-acetylneuraminyl)-D- galactosyl-D-glucosylceramide galactohydrolase, EC 3.2.1.23
   H2O + GM1 → GM2 + alpha-D-Galactose  (cytosol)
   Genes: NZ_CP016211_1_3885881_3887230

15. Gal-beta1->3GalNAc-beta1->4Gal-beta1->4Glc-beta1->1'Cer galactohydrolase, EC 3.2.1.23
   H2O + GA1 → beta D-Galactose + GA2  (cytosol)
   Genes: NZ_CP016211_1_3885881_3887230

16. Gal-beta1->3GalNAc-beta1->4Gal-beta1->4Glc-beta1->1'Cer galactohydrolase, EC 3.2.1.23
   H2O + GA1 → GA2 + alpha-D-Galactose  (cytosol)
   Genes: NZ_CP016211_1_3885881_3887230